Fatty acid synthesis in Bacteroides salanitronis DSM 18170
Subsystem of AGORA2 Bacteroides salanitronis DSM 18170, a genome-scale metabolic model of Bacteroides salanitronis DSM 18170, version 2.01. It holds 102 reactions and 13 genes.

1. enoyl-[acyl-carrier-protein] reductase (NADH) (n-C10:0), EC 1.3.1.9
   H+ + NADH + trans-Dec-2-enoyl-[acyl-carrier protein] -> Decanoyl-ACP (n-C10:0ACP) + NAD+  (cytosol)
   Genes: BACSA_RS08265

2. 3-oxoacyl-[acyl-carrier-protein] synthase (n-C12:0), EC 2.3.1.41
   Decanoyl-ACP (n-C10:0ACP) + H+ + Malonyl-[acyl-carrier protein] -> 3-Oxododecanoyl-[acyl-carrier protein] + acyl carrier protein + CO2  (cytosol)
   Genes: (BACSA_RS13685 and BACSA_RS11175) or BACSA_RS16525

3. 3-oxoacyl-[acyl-carrier-protein] reductase (n-C12:0), EC 1.1.1.100
   3-Oxododecanoyl-[acyl-carrier protein] + H+ + NADPH <-> (R)-3-Hydroxydodecanoyl-[acyl-carrier protein] + NADP+  (cytosol)
   Genes: BACSA_RS16550 or BACSA_RS09650 or BACSA_RS14970 or BACSA_RS17415

4. Fatty-acyl-ACP synthase (n-C14:0ACP), reversed
   acyl carrier protein + CO2 + H2O + Myristoyl-ACP (n-C14:0ACP) + 2 NADP+ -> Dodecanoyl-ACP (n-C12:0ACP) + 3 H+ + Malonyl-[acyl-carrier protein] + 2 NADPH  (cytosol)

5. 3-oxoacyl-[acyl-carrier-protein] synthase (n-C14:0), EC 2.3.1.41
   Dodecanoyl-ACP (n-C12:0ACP) + H+ + Malonyl-[acyl-carrier protein] -> 3-Oxotetradecanoyl-[acyl-carrier protein] + acyl carrier protein + CO2  (cytosol)
   Genes: (BACSA_RS13685 and BACSA_RS11175) or BACSA_RS16525

6. 3-oxoacyl-[acyl-carrier-protein] reductase (n-C14:0), EC 1.1.1.100
   3-Oxotetradecanoyl-[acyl-carrier protein] + H+ + NADPH <-> (R)-3-Hydroxytetradecanoyl-[acyl-carrier protein] + NADP+  (cytosol)
   Genes: BACSA_RS17415 or BACSA_RS14970 or BACSA_RS09650 or BACSA_RS16550

7. 3-oxoacyl-[acyl-carrier-protein] synthase (n-C10:0), EC 2.3.1.41
   H+ + Malonyl-[acyl-carrier protein] + Octanoyl-ACP (n-C8:0ACP) -> 3-Oxodecanoyl-[acyl-carrier protein] + acyl carrier protein + CO2  (cytosol)
   Genes: (BACSA_RS11175 and BACSA_RS13685) or BACSA_RS16525

8. 3-oxoacyl-[acyl-carrier-protein] reductase (n-C10:0), EC 1.1.1.100
   3-Oxodecanoyl-[acyl-carrier protein] + H+ + NADPH <-> (R)-3-Hydroxydecanoyl-[acyl-carrier protein] + NADP+  (cytosol)
   Genes: BACSA_RS16550 or BACSA_RS14970 or BACSA_RS09650 or BACSA_RS17415

9. 10-methyl-undecanoyl-ACPmalonyl-[acyl-carrier-protein] C-acyltransferase (decarboxylating), EC 2.3.1.41
   10-methyl-undecanoyl-ACP + H+ + Malonyl-[acyl-carrier protein] -> 12-methyl-3-oxo-tridecanoyl-ACP + acyl carrier protein + CO2  (cytosol)
   Genes: BACSA_RS11175 and BACSA_RS13685

10. 12-methyl-3-oxo-tridecanoyl-ACPNADP+ oxidoreductase, EC 1.1.1.100
   12-methyl-3-oxo-tridecanoyl-ACP + H+ + NADPH <-> 12-methyl-3-hydroxy-tridecanoyl-ACP + NADP+  (cytosol)
   Genes: BACSA_RS09650 or BACSA_RS14970 or BACSA_RS16550 or BACSA_RS17415

11. 10-methyl-dodecanoyl-ACPmalonyl-[acyl-carrier-protein] C-acyltransferase (decarboxylating), EC 2.3.1.41
   10-methyl-dodecanoyl-ACP + H+ + Malonyl-[acyl-carrier protein] -> 12-methyl-3-oxo-tetra-decanoyl-ACP + acyl carrier protein + CO2  (cytosol)
   Genes: BACSA_RS13685 and BACSA_RS11175

12. 12-methyl-3-oxo-tetra-decanoyl-ACPNADP+ oxidoreductase, EC 1.1.1.100
   12-methyl-3-oxo-tetra-decanoyl-ACP + H+ + NADPH <-> 12-methyl-3-hydroxy-tetra-decanoyl-ACP + NADP+  (cytosol)
   Genes: BACSA_RS17415 or BACSA_RS14970 or BACSA_RS09650 or BACSA_RS16550

13. 12-methyl-3-hydroxy-tetra-decanoyl-ACP hydro-lyase, EC 4.2.1.59
   12-methyl-3-hydroxy-tetra-decanoyl-ACP -> 12-methyl-trans-tetra-dec-2-enoyl-ACP + H2O  (cytosol)

14. 12-methyl-trans-tetra-dec-2-enoyl-ACPNAD+ oxidoreductase (A-specific), EC 1.3.1.9
   12-methyl-trans-tetra-dec-2-enoyl-ACP + H+ + NADH -> 12-methyl-tetra-decanoyl-ACP + NAD+  (cytosol)
   Genes: BACSA_RS08265

15. 12-methyl-tetra-decanoyl-ACPmalonyl-[acyl-carrier-protein] C-acyltransferase (decarboxylating), EC 2.3.1.41
   12-methyl-tetra-decanoyl-ACP + H+ + Malonyl-[acyl-carrier protein] -> 14-methyl-3-oxo-hexa-decanoyl-ACP + acyl carrier protein + CO2  (cytosol)
   Genes: BACSA_RS13685 and BACSA_RS11175

16. 14-methyl-3-oxo-hexa-decanoyl-ACPNADP+ oxidoreductase, EC 1.1.1.100
   14-methyl-3-oxo-hexa-decanoyl-ACP + H+ + NADPH <-> 14-methyl-3-hydroxy-hexa-decanoyl-ACP + NADP+  (cytosol)
   Genes: BACSA_RS14970 or BACSA_RS09650 or BACSA_RS16550 or BACSA_RS17415

17. 14-methyl-3-hydroxy-hexa-decanoyl-ACP hydro-lyase, EC 4.2.1.59
   14-methyl-3-hydroxy-hexa-decanoyl-ACP -> 14-methyl-trans-hexa-dec-2-enoyl-ACP + H2O  (cytosol)

18. 14-methyl-trans-hexa-dec-2-enoyl-ACPNAD+ oxidoreductase (A-specific), EC 1.3.1.9
   14-methyl-trans-hexa-dec-2-enoyl-ACP + H+ + NADH -> 14-methyl-hexa-decanoyl-ACP + NAD+  (cytosol)
   Genes: BACSA_RS08265

19. 11-methyl-dodecanoyl-ACPmalonyl-[acyl-carrier-protein] C-acyltransferase (decarboxylating), EC 2.3.1.41
   11-methyl-dodecanoyl-ACP + H+ + Malonyl-[acyl-carrier protein] -> 13-methyl-3-oxo-tetra-decanoyl-ACP + acyl carrier protein + CO2  (cytosol)
   Genes: BACSA_RS13685 and BACSA_RS11175

20. 13-methyl-3-oxo-tetra-decanoyl-ACPNADP+ oxidoreductase, EC 1.1.1.100
   13-methyl-3-oxo-tetra-decanoyl-ACP + H+ + NADPH <-> 13-methyl-3-hydroxy-tetra-decanoyl-ACP + NADP+  (cytosol)
   Genes: BACSA_RS16550 or BACSA_RS14970 or BACSA_RS09650 or BACSA_RS17415

21. 13-methyl-3-hydroxy-tetra-decanoyl-ACP hydro-lyase, EC 4.2.1.59
   13-methyl-3-hydroxy-tetra-decanoyl-ACP -> 13-methyl-trans-tetra-dec-2-enoyl-ACP + H2O  (cytosol)

22. 13-methyl-trans-tetra-dec-2-enoyl-ACPNAD+ oxidoreductase (A-specific), EC 1.3.1.9
   13-methyl-trans-tetra-dec-2-enoyl-ACP + H+ + NADH -> 13-methyl-tetra-decanoyl-ACP + NAD+  (cytosol)
   Genes: BACSA_RS08265

23. 13-methyl-tetra-decanoyl-ACPmalonyl-[acyl-carrier-protein] C-acyltransferase (decarboxylating), EC 2.3.1.41
   13-methyl-tetra-decanoyl-ACP + H+ + Malonyl-[acyl-carrier protein] -> 15-methyl-3-oxo-hexa-decanoyl-ACP + acyl carrier protein + CO2  (cytosol)
   Genes: BACSA_RS11175 and BACSA_RS13685

24. 15-methyl-3-oxo-hexa-decanoyl-ACPNADP+ oxidoreductase, EC 1.1.1.100
   15-methyl-3-oxo-hexa-decanoyl-ACP + H+ + NADPH <-> 15-methyl-3-hydroxy-hexa-decanoyl-ACP + NADP+  (cytosol)
   Genes: BACSA_RS17415 or BACSA_RS09650 or BACSA_RS14970 or BACSA_RS16550

25. 15-methyl-3-hydroxy-hexa-decanoyl-ACP hydro-lyase, EC 4.2.1.59
   15-methyl-3-hydroxy-hexa-decanoyl-ACP -> 15-methyl-trans-hexa-dec-2-enoyl-ACP + H2O  (cytosol)

26. 15-methyl-trans-hexa-dec-2-enoyl-ACPNAD+ oxidoreductase (A-specific), EC 1.3.1.9
   15-methyl-trans-hexa-dec-2-enoyl-ACP + H+ + NADH -> 15-methyl-hexa-decanoyl-ACP + NAD+  (cytosol)
   Genes: BACSA_RS08265

27. 12-methyl-tridecanoyl-ACPmalonyl-[acyl-carrier-protein] C-acyltransferase (decarboxylating), EC 2.3.1.41
   12-methyl-tridecanoyl-ACP + H+ + Malonyl-[acyl-carrier protein] -> 14-methyl-3-oxo-pentadecanoyl-ACP + acyl carrier protein + CO2  (cytosol)
   Genes: BACSA_RS11175 and BACSA_RS13685

28. 14-methyl-3-oxo-pentadecanoyl-ACPNADP+ oxidoreductase, EC 1.1.1.100
   14-methyl-3-oxo-pentadecanoyl-ACP + H+ + NADPH <-> 14-methyl-3-hydroxy-pentadecanoyl-ACP + NADP+  (cytosol)
   Genes: BACSA_RS17415 or BACSA_RS14970 or BACSA_RS09650 or BACSA_RS16550

29. 3-oxoacyl-[acyl-carrier-protein] synthase (n-C16:0), EC 2.3.1.41
   H+ + Malonyl-[acyl-carrier protein] + Myristoyl-ACP (n-C14:0ACP) -> 3-Oxohexadecanoyl-[acyl-carrier protein] + acyl carrier protein + CO2  (cytosol)
   Genes: (BACSA_RS11175 and BACSA_RS13685) or BACSA_RS16525

30. 3-oxoacyl-[acyl-carrier-protein] reductase (n-C16:0), EC 1.1.1.100
   3-Oxohexadecanoyl-[acyl-carrier protein] + H+ + NADPH <-> R-3-hydroxypalmitoyl-[acyl-carrier protein] + NADP+  (cytosol)
   Genes: BACSA_RS17415 or BACSA_RS14970 or BACSA_RS09650 or BACSA_RS16550

31. 3-oxoacyl-[acyl-carrier-protein] synthase (n-C18:0), EC 2.3.1.41
   H+ + Malonyl-[acyl-carrier protein] + Palmitoyl-ACP (n-C16:0ACP) -> 3-Oxooctadecanoyl-[acyl-carrier protein] + acyl carrier protein + CO2  (cytosol)
   Genes: BACSA_RS11175 and BACSA_RS13685

32. 3-oxoacyl-[acyl-carrier-protein] reductase (n-C18:0), EC 1.1.1.100
   3-Oxooctadecanoyl-[acyl-carrier protein] + H+ + NADPH <-> (R)-3-Hydroxyoctadecanoyl-[acyl-carrier protein] + NADP+  (cytosol)
   Genes: BACSA_RS17415 or BACSA_RS16550 or BACSA_RS09650 or BACSA_RS14970

33. 2-methylpropionyl-ACPmalonyl-[acyl-carrier-protein] C-acyltransferase (decarboxylating), EC 2.3.1.41
   2-methylpropionyl-ACP,isobutyryl-ACP + H+ + Malonyl-[acyl-carrier protein] -> 4-methyl-3-oxo-pentanoyl-ACP + acyl carrier protein + CO2  (cytosol)
   Genes: BACSA_RS11175 and BACSA_RS13685

34. 4-methyl-3-oxo-pentanoyl-ACPNADP+ oxidoreductase, EC 1.1.1.100
   4-methyl-3-oxo-pentanoyl-ACP + H+ + NADPH <-> 4-methyl-3-hydroxy-pentanoyl-ACP + NADP+  (cytosol)
   Genes: BACSA_RS17415 or BACSA_RS09650 or BACSA_RS14970 or BACSA_RS16550

35. 3-methylbutanoyl-ACPmalonyl-[acyl-carrier-protein] C-acyltransferase (decarboxylating), EC 2.3.1.41
   3-methylbutanoyl-ACP,isovaleryl-ACP + H+ + Malonyl-[acyl-carrier protein] -> 5-methyl-3-oxo-hexanoyl-ACP + acyl carrier protein + CO2  (cytosol)
   Genes: BACSA_RS13685 and BACSA_RS11175

36. 5-methyl-3-oxo-hexanoyl-ACPNADP+ oxidoreductase, EC 1.1.1.100
   5-methyl-3-oxo-hexanoyl-ACP + H+ + NADPH <-> 5-methyl-3-hydroxy-hexanoyl-ACP + NADP+  (cytosol)
   Genes: BACSA_RS17415 or BACSA_RS14970 or BACSA_RS09650 or BACSA_RS16550

37. 5-methyl-3-hydroxy-hexanoyl-ACP hydro-lyase, EC 4.2.1.59
   5-methyl-3-hydroxy-hexanoyl-ACP -> 5-methyl-trans-hex-2-enoyl-ACP + H2O  (cytosol)

38. 5-methyl-trans-hex-2-enoyl-ACPNAD+ oxidoreductase (A-specific), EC 1.3.1.9
   5-methyl-trans-hex-2-enoyl-ACP + H+ + NADH -> 5-methyl-hexanoyl-ACP + NAD+  (cytosol)
   Genes: BACSA_RS08265

39. 5-methyl-hexanoyl-ACPmalonyl-[acyl-carrier-protein] C-acyltransferase (decarboxylating), EC 2.3.1.41
   5-methyl-hexanoyl-ACP + H+ + Malonyl-[acyl-carrier protein] -> 7-methyl-3-oxo-octanoyl-ACP + acyl carrier protein + CO2  (cytosol)
   Genes: BACSA_RS13685 and BACSA_RS11175

40. 7-methyl-3-oxo-octanoyl-ACPNADP+ oxidoreductase, EC 1.1.1.100
   7-methyl-3-oxo-octanoyl-ACP + H+ + NADPH <-> 7-methyl-3-hydroxy-octanoyl-ACP + NADP+  (cytosol)
   Genes: BACSA_RS16550 or BACSA_RS09650 or BACSA_RS14970 or BACSA_RS17415

41. 7-methyl-3-hydroxy-octanoyl-ACP hydro-lyase, EC 4.2.1.59
   7-methyl-3-hydroxy-octanoyl-ACP -> 7-methyl-trans-oct-2-enoyl-ACP + H2O  (cytosol)

42. 7-methyl-trans-oct-2-enoyl-ACPNAD+ oxidoreductase (A-specific), EC 1.3.1.9
   7-methyl-trans-oct-2-enoyl-ACP + H+ + NADH -> 7-methyl-octanoyl-ACP + NAD+  (cytosol)
   Genes: BACSA_RS08265

43. 7-methyl-octanoyl-ACPmalonyl-[acyl-carrier-protein] C-acyltransferase (decarboxylating), EC 2.3.1.41
   7-methyl-octanoyl-ACP + H+ + Malonyl-[acyl-carrier protein] -> 9-methyl-3-oxo-decanoyl-ACP + acyl carrier protein + CO2  (cytosol)
   Genes: BACSA_RS13685 and BACSA_RS11175

44. 9-methyl-3-oxo-decanoyl-ACPNADP+ oxidoreductase, EC 1.1.1.100
   9-methyl-3-oxo-decanoyl-ACP + H+ + NADPH <-> 9-methyl-3-hydroxy-decanoyl-ACP + NADP+  (cytosol)
   Genes: BACSA_RS09650 or BACSA_RS14970 or BACSA_RS16550 or BACSA_RS17415

45. 9-methyl-3-hydroxy-decanoyl-ACP hydro-lyase, EC 4.2.1.59
   9-methyl-3-hydroxy-decanoyl-ACP -> 9-methyl-trans-dec-2-enoyl-ACP + H2O  (cytosol)

46. 9-methyl-trans-dec-2-enoyl-ACPNAD+ oxidoreductase (A-specific), EC 1.3.1.9
   9-methyl-trans-dec-2-enoyl-ACP + H+ + NADH -> 9-methyl-decanoyl-ACP + NAD+  (cytosol)
   Genes: BACSA_RS08265

47. 9-methyl-decanoyl-ACPmalonyl-[acyl-carrier-protein] C-acyltransferase (decarboxylating), EC 2.3.1.41
   9-methyl-decanoyl-ACP + H+ + Malonyl-[acyl-carrier protein] -> 11-methyl-3-oxo-dodecanoyl-ACP + acyl carrier protein + CO2  (cytosol)
   Genes: BACSA_RS11175 and BACSA_RS13685

48. 11-methyl-3-oxo-dodecanoyl-ACPNADP+ oxidoreductase, EC 1.1.1.100
   11-methyl-3-oxo-dodecanoyl-ACP + H+ + NADPH <-> 11-methyl-3-hydroxy-dodecanoyl-ACP + NADP+  (cytosol)
   Genes: BACSA_RS16550 or BACSA_RS14970 or BACSA_RS09650 or BACSA_RS17415

49. 11-methyl-3-hydroxy-dodecanoyl-ACP hydro-lyase, EC 4.2.1.59
   11-methyl-3-hydroxy-dodecanoyl-ACP -> 11-methyl-trans-dodec-2-enoyl-ACP + H2O  (cytosol)

50. 11-methyl-trans-dodec-2-enoyl-ACPNAD+ oxidoreductase (A-specific), EC 1.3.1.9
   11-methyl-trans-dodec-2-enoyl-ACP + H+ + NADH -> 11-methyl-dodecanoyl-ACP + NAD+  (cytosol)
   Genes: BACSA_RS08265

51. 4-methyl-3-oxo-hexanoyl-ACPmalonyl-[acyl-carrier-protein] C-acyltransferase (decarboxylating), EC 2.3.1.41
   2-methylbutanoyl-ACP,2-methylbutyryl-ACP + H+ + Malonyl-[acyl-carrier protein] -> 4-methyl-3-oxo-hexanoyl-ACP + acyl carrier protein + CO2  (cytosol)
   Genes: BACSA_RS11175 and BACSA_RS13685

52. 4-methyl-3-oxo-hexanoyl-ACPNADP+ oxidoreductase, EC 1.1.1.100
   4-methyl-3-oxo-hexanoyl-ACP + H+ + NADPH <-> 4-methyl-3-hydroxy-hexanoyl-ACP + NADP+  (cytosol)
   Genes: BACSA_RS16550 or BACSA_RS14970 or BACSA_RS09650 or BACSA_RS17415

53. 4-methyl-3-hydroxy-hexanoyl-ACP hydro-lyase, EC 4.2.1.59
   4-methyl-3-hydroxy-hexanoyl-ACP -> 4-methyl-trans-hex-2-enoyl-ACP + H2O  (cytosol)

54. 4-methyl-trans-hex-2-enoyl-ACPNAD+ oxidoreductase (A-specific), EC 1.3.1.9
   4-methyl-trans-hex-2-enoyl-ACP + H+ + NADH -> 4-methyl-hexanoyl-ACP + NAD+  (cytosol)
   Genes: BACSA_RS08265

55. 4-methyl-hexanoyl-ACPmalonyl-[acyl-carrier-protein] C-acyltransferase (decarboxylating), EC 2.3.1.41
   4-methyl-hexanoyl-ACP + H+ + Malonyl-[acyl-carrier protein] -> 6-methyl-3-oxo-octanoyl-ACP + acyl carrier protein + CO2  (cytosol)
   Genes: BACSA_RS13685 and BACSA_RS11175

56. 6-methyl-3-oxo-octanoyl-ACPNADP+ oxidoreductase, EC 1.1.1.100
   6-methyl-3-oxo-octanoyl-ACP + H+ + NADPH <-> 6-methyl-3-hydroxy-octanoyl-ACP + NADP+  (cytosol)
   Genes: BACSA_RS16550 or BACSA_RS14970 or BACSA_RS09650 or BACSA_RS17415

57. 6-methyl-3-hydroxy-octanoyl-ACP hydro-lyase, EC 4.2.1.59
   6-methyl-3-hydroxy-octanoyl-ACP -> 6-methyl-trans-oct-2-enoyl-ACP + H2O  (cytosol)

58. 6-methyl-trans-oct-2-enoyl-ACPNAD+ oxidoreductase (A-specific), EC 1.3.1.9
   6-methyl-trans-oct-2-enoyl-ACP + H+ + NADH -> 6-methyl-octanoyl-ACP + NAD+  (cytosol)
   Genes: BACSA_RS08265

59. 6-methyl-octanoyl-ACPmalonyl-[acyl-carrier-protein] C-acyltransferase (decarboxylating), EC 2.3.1.41
   6-methyl-octanoyl-ACP + H+ + Malonyl-[acyl-carrier protein] -> 8-methyl-3-oxo-decanoyl-ACP + acyl carrier protein + CO2  (cytosol)
   Genes: BACSA_RS13685 and BACSA_RS11175

60. 8-methyl-3-oxo-decanoyl-ACPNADP+ oxidoreductase, EC 1.1.1.100
   8-methyl-3-oxo-decanoyl-ACP + H+ + NADPH <-> 8-methyl-3-hydroxy-decanoyl-ACP + NADP+  (cytosol)
   Genes: BACSA_RS17415 or BACSA_RS14970 or BACSA_RS09650 or BACSA_RS16550

61. 8-methyl-3-hydroxy-decanoyl-ACP hydro-lyase, EC 4.2.1.59
   8-methyl-3-hydroxy-decanoyl-ACP -> 8-methyl-trans-dec-2-enoyl-ACP + H2O  (cytosol)

62. 8-methyl-trans-dec-2-enoyl-ACPNAD+ oxidoreductase (A-specific), EC 1.3.1.9
   8-methyl-trans-dec-2-enoyl-ACP + H+ + NADH -> 8-methyl-decanoyl-ACP + NAD+  (cytosol)
   Genes: BACSA_RS08265

63. 8-methyl-decanoyl-ACPmalonyl-[acyl-carrier-protein] C-acyltransferase (decarboxylating), EC 2.3.1.41
   8-methyl-decanoyl-ACP + H+ + Malonyl-[acyl-carrier protein] -> 10-methyl-3-oxo-dodecanoyl-ACP + acyl carrier protein + CO2  (cytosol)
   Genes: BACSA_RS11175 and BACSA_RS13685

64. 10-methyl-3-oxo-dodecanoyl-ACPNADP+ oxidoreductase, EC 1.1.1.100
   10-methyl-3-oxo-dodecanoyl-ACP + H+ + NADPH <-> 10-methyl-3-hydroxy-dodecanoyl-ACP + NADP+  (cytosol)
   Genes: BACSA_RS17415 or BACSA_RS16550 or BACSA_RS09650 or BACSA_RS14970

65. 10-methyl-3-hydroxy-dodecanoyl-ACP hydro-lyase, EC 4.2.1.59
   10-methyl-3-hydroxy-dodecanoyl-ACP -> 10-methyl-trans-dodec-2-enoyl-ACP + H2O  (cytosol)

66. 10-methyl-trans-dodec-2-enoyl-ACPNAD+ oxidoreductase (A-specific), EC 1.3.1.9
   10-methyl-trans-dodec-2-enoyl-ACP + H+ + NADH -> 10-methyl-dodecanoyl-ACP + NAD+  (cytosol)
   Genes: BACSA_RS08265

67. 4-methyl-pentanoyl-ACPmalonyl-[acyl-carrier-protein] C-acyltransferase (decarboxylating), EC 2.3.1.41
   4-methyl-pentanoyl-ACP + H+ + Malonyl-[acyl-carrier protein] -> 6-methyl-3-oxo-heptanoyl-ACP + acyl carrier protein + CO2  (cytosol)
   Genes: BACSA_RS11175 and BACSA_RS13685

68. 6-methyl-3-oxo-heptanoyl-ACPNADP+ oxidoreductase, EC 1.1.1.100
   6-methyl-3-oxo-heptanoyl-ACP + H+ + NADPH <-> 6-methyl-3-hydroxy-heptanoyl-ACP + NADP+  (cytosol)
   Genes: BACSA_RS16550 or BACSA_RS09650 or BACSA_RS14970 or BACSA_RS17415

69. 3-oxoacyl-[acyl-carrier-protein] synthase (n-C6:0), EC 2.3.1.41
   Butyryl-ACP (n-C4:0ACP) + H+ + Malonyl-[acyl-carrier protein] -> 3-Oxohexanoyl-[acyl-carrier protein] + acyl carrier protein + CO2  (cytosol)
   Genes: (BACSA_RS11175 and BACSA_RS13685) or BACSA_RS16525

70. 3-oxoacyl-[acyl-carrier-protein] reductase (n-C6:0), EC 1.1.1.100
   3-Oxohexanoyl-[acyl-carrier protein] + H+ + NADPH <-> (R)-3-Hydroxyhexanoyl-[acyl-carrier protein] + NADP+  (cytosol)
   Genes: BACSA_RS17415 or BACSA_RS14970 or BACSA_RS09650 or BACSA_RS16550

71. 6-methyl-heptanoyl-ACPmalonyl-[acyl-carrier-protein] C-acyltransferase (decarboxylating), EC 2.3.1.41
   6-methyl-heptanoyl-ACP + H+ + Malonyl-[acyl-carrier protein] -> 8-methyl-3-oxo-nonanoyl-ACP + acyl carrier protein + CO2  (cytosol)
   Genes: BACSA_RS11175 and BACSA_RS13685

72. 8-methyl-3-oxo-nonanoyl-ACPNADP+ oxidoreductase, EC 1.1.1.100
   8-methyl-3-oxo-nonanoyl-ACP + H+ + NADPH <-> 8-methyl-3-hydroxy-nonanoyl-ACP + NADP+  (cytosol)
   Genes: BACSA_RS16550 or BACSA_RS09650 or BACSA_RS14970 or BACSA_RS17415

73. 3-oxoacyl-[acyl-carrier-protein] synthase (n-C8:0), EC 2.3.1.41
   H+ + Hexanoyl-ACP (n-C6:0ACP) + Malonyl-[acyl-carrier protein] -> 3-Oxooctanoyl-[acyl-carrier protein] + acyl carrier protein + CO2  (cytosol)
   Genes: (BACSA_RS11175 and BACSA_RS13685) or BACSA_RS16525

74. 3-oxoacyl-[acyl-carrier-protein] reductase (n-C8:0), EC 1.1.1.100
   3-Oxooctanoyl-[acyl-carrier protein] + H+ + NADPH <-> (R)-3-Hydroxyoctanoyl-[acyl-carrier protein] + NADP+  (cytosol)
   Genes: BACSA_RS14970 or BACSA_RS09650 or BACSA_RS16550 or BACSA_RS17415

75. 8-methyl-nonanoyl-ACPmalonyl-[acyl-carrier-protein] C-acyltransferase (decarboxylating), EC 2.3.1.41
   8-methyl-nonanoyl-ACP + H+ + Malonyl-[acyl-carrier protein] -> 10-methyl-3-oxo-undecanoyl-ACP + acyl carrier protein + CO2  (cytosol)
   Genes: BACSA_RS11175 and BACSA_RS13685

76. 10-methyl-3-oxo-undecanoyl-ACPNADP+ oxidoreductase, EC 1.1.1.100
   10-methyl-3-oxo-undecanoyl-ACP + H+ + NADPH <-> 10-methyl-3-hydroxy-undecanoyl-ACP + NADP+  (cytosol)
   Genes: BACSA_RS16550 or BACSA_RS14970 or BACSA_RS09650 or BACSA_RS17415

77. beta-ketoacyl-ACP synthase, EC 2.3.1.41
   Acetyl-ACP + H+ + Malonyl-[acyl-carrier protein] -> acyl carrier protein + Acetoacetyl-ACP + CO2  (cytosol)
   Genes: (BACSA_RS13685 and BACSA_RS11175) or BACSA_RS16525

78. 3-oxoacyl-[acyl-carrier-protein] reductase (n-C4:0), EC 1.1.1.100
   Acetoacetyl-ACP + H+ + NADPH <-> (3R)-3-Hydroxyacyl-[acyl-carrier protein] + NADP+  (cytosol)
   Genes: BACSA_RS09650 or BACSA_RS14970 or BACSA_RS16550 or BACSA_RS17415

79. 10-methyl-trans-undec-2-enoyl-ACPNAD+ oxidoreductase (A-specific), EC 1.3.1.9
   10-methyl-trans-undec-2-enoyl-ACP + H+ + NADH -> 10-methyl-undecanoyl-ACP + NAD+  (cytosol)
   Genes: BACSA_RS08265

80. enoyl-[acyl-carrier-protein] reductase (NADH) (n-C12:0), EC 1.3.1.9
   H+ + NADH + trans-Dodec-2-enoyl-[acyl-carrier protein] -> Dodecanoyl-ACP (n-C12:0ACP) + NAD+  (cytosol)
   Genes: BACSA_RS08265

81. 12-methyl-trans-tridec-2-enoyl-ACPNAD+ oxidoreductase (A-specific), EC 1.3.1.9
   12-methyl-trans-tridec-2-enoyl-ACP + H+ + NADH -> 12-methyl-tridecanoyl-ACP + NAD+  (cytosol)
   Genes: BACSA_RS08265

82. enoyl-[acyl-carrier-protein] reductase (NADH) (n-C14:0), EC 1.3.1.9
   H+ + NADH + trans-Tetradec-2-enoyl-[acyl-carrier protein] -> Myristoyl-ACP (n-C14:0ACP) + NAD+  (cytosol)
   Genes: BACSA_RS08265

83. 14-methyl-trans-pentadec-2-enoyl-ACPNAD+ oxidoreductase (A-specific), EC 1.3.1.9
   14-methyl-trans-pentadec-2-enoyl-ACP + H+ + NADH -> 14-methyl-pentadecanoyl-ACP + NAD+  (cytosol)
   Genes: BACSA_RS08265

84. enoyl-[acyl-carrier-protein] reductase (NADH) (n-C16:0), EC 1.3.1.9
   H+ + NADH + trans-Hexadec-2-enoyl-[acyl-carrier protein] -> NAD+ + Palmitoyl-ACP (n-C16:0ACP)  (cytosol)
   Genes: BACSA_RS08265

85. enoyl-[acyl-carrier-protein] reductase (NADH) (n-C18:0), EC 1.3.1.9
   H+ + NADH + trans-octadec-2-enoyl-[acyl-carrier protein] -> NAD+ + Octadecanoyl-ACP (n-C18:0ACP)  (cytosol)
   Genes: BACSA_RS08265

86. enoyl-[acyl-carrier-protein] reductase (NADH) (n-C4:0), EC 1.3.1.9
   But-2-enoyl-[acyl-carrier protein] + H+ + NADH -> Butyryl-ACP (n-C4:0ACP) + NAD+  (cytosol)
   Genes: BACSA_RS08265

87. 4-methyl-trans-pent-2-enoyl-ACPNAD+ oxidoreductase (A-specific), EC 1.3.1.9
   4-methyl-trans-pent-2-enoyl-ACP + H+ + NADH -> 4-methyl-pentanoyl-ACP + NAD+  (cytosol)
   Genes: BACSA_RS08265

88. enoyl-[acyl-carrier-protein] reductase (NADH) (n-C6:0), EC 1.3.1.9
   H+ + NADH + trans-Hex-2-enoyl-[acyl-carrier protein] -> Hexanoyl-ACP (n-C6:0ACP) + NAD+  (cytosol)
   Genes: BACSA_RS08265

89. 6-methyl-trans-hept-2-enoyl-ACPNAD+ oxidoreductase (A-specific), EC 1.3.1.9
   6-methyl-trans-hept-2-enoyl-ACP + H+ + NADH -> 6-methyl-heptanoyl-ACP + NAD+  (cytosol)
   Genes: BACSA_RS08265

90. enoyl-[acyl-carrier-protein] reductase (NADH) (n-C8:0), EC 1.3.1.9
   H+ + NADH + trans-Oct-2-enoyl-[acyl-carrier protein] -> NAD+ + Octanoyl-ACP (n-C8:0ACP)  (cytosol)
   Genes: BACSA_RS08265

91. 8-methyl-trans-non-2-enoyl-ACPNAD+ oxidoreductase (A-specific), EC 1.3.1.9
   8-methyl-trans-non-2-enoyl-ACP + H+ + NADH -> 8-methyl-nonanoyl-ACP + NAD+  (cytosol)
   Genes: BACSA_RS08265

92. Fatty-Acid- Coenzyme A Ligase (Tetradecanoate), EC 6.2.1.3
   ATP + CoA + tetradecanoate (n-C14:0) -> AMP + Diphosphate + Tetradecanoyl-CoA (n-C14:0CoA)  (cytosol)
   Genes: BACSA_RS09105 or BACSA_RS10265 or BACSA_RS04735 or BACSA_RS07745 or BACSA_RS00995

93. C160 Fatty Acid Activation, EC 6.2.1.3
   ATP + CoA + Hexadecanoate (n-C16:0) -> AMP + Palmitoyl-CoA (n-C16:0CoA) + Diphosphate  (cytosol)
   Genes: BACSA_RS10265 or BACSA_RS09105 or BACSA_RS04735 or BACSA_RS07745 or BACSA_RS00995

94. Fatty-Acid- Coenzyme A Ligase (Hexadecenoate)
   ATP + CoA + Hexadecenoate (n-C16:1) <-> AMP + Hexadecenoyl-CoA (n-C16:1CoA) + Diphosphate  (cytosol)
   Genes: BACSA_RS07745 or BACSA_RS00995 or BACSA_RS10265 or BACSA_RS09105 or BACSA_RS04735

95. C180 Fatty Acid Activation, EC 6.2.1.3
   ATP + CoA + octadecanoate (n-C18:0) -> AMP + Diphosphate + Stearoyl-CoA (n-C18:0CoA)  (cytosol)
   Genes: BACSA_RS00995 or BACSA_RS07745 or BACSA_RS10265 or BACSA_RS09105 or BACSA_RS04735

96. C181 Fatty Acid Activation, EC 6.2.1.3
   ATP + CoA + octadecenoate (n-C18:1) -> AMP + Octadecenoyl-CoA (n-C18:1CoA) + Diphosphate  (cytosol)
   Genes: BACSA_RS04735 or BACSA_RS10265 or BACSA_RS09105 or BACSA_RS07745 or BACSA_RS00995

97. fatty-acid--CoA ligase (ANTEISO15), EC 6.2.1.3
   ATP + CoA + Fatty acid (Anteiso-C15:0) <-> fa4coa,Anteiso-C15:0 CoA Anteisopentadecanoyl-CoA + AMP + Diphosphate  (cytosol)
   Genes: BACSA_RS09105 or BACSA_RS10265 or BACSA_RS04735 or BACSA_RS00995 or BACSA_RS07745

98. fatty-acid--CoA ligase (ANTEISO17), EC 6.2.1.3
   ATP + CoA + Fatty acid (Anteiso-C17:0) <-> fa12coa,Anteiso-C17:0 CoA Anteisoheptadecanoyl-CoA + AMP + Diphosphate  (cytosol)
   Genes: BACSA_RS00995 or BACSA_RS07745 or BACSA_RS09105 or BACSA_RS10265 or BACSA_RS04735

99. fatty-acid--CoA ligase (ISO14), EC 6.2.1.3
   ATP + CoA + Fatty acid (Iso-C14:0) <-> AMP + fa1coa,Iso-C14:0 CoA Isotetradecanoyl-CoA + Diphosphate  (cytosol)
   Genes: BACSA_RS04735 or BACSA_RS09105 or BACSA_RS10265 or BACSA_RS07745 or BACSA_RS00995

100. fatty-acid--CoA ligase (ISO15), EC 6.2.1.3
   ATP + CoA + Fatty acid (Iso-C15:0) <-> AMP + fa3coa,Iso-C15:0 CoA Isopentadecanoyl-CoA + Diphosphate  (cytosol)
   Genes: BACSA_RS07745 or BACSA_RS00995 or BACSA_RS04735 or BACSA_RS10265 or BACSA_RS09105

101. fatty-acid--CoA ligase (ISO16), EC 6.2.1.3
   ATP + CoA + Fatty acid (iso-C16:0) <-> AMP + fa6coa,Iso-C16:0 CoA Isohexadecanoyl-CoA + Diphosphate  (cytosol)
   Genes: BACSA_RS04735 or BACSA_RS09105 or BACSA_RS10265 or BACSA_RS07745 or BACSA_RS00995

102. fatty-acid--CoA ligase (ISO17), EC 6.2.1.3
   ATP + CoA + Fatty acid (Iso-C17:0) <-> AMP + fa11coa, Iso-C17:0 CoA Isoheptadecanoyl-CoA + Diphosphate  (cytosol)
   Genes: BACSA_RS07745 or BACSA_RS00995 or BACSA_RS04735 or BACSA_RS10265 or BACSA_RS09105